Pathway: C5-Branched dibasic acid metabolism - Faecalibacterium taiwanense
KEGG pathway ftk00660
Organism: Faecalibacterium taiwanense (Prokaryotes > Bacteria > Clostridia > Faecalibacterium)
The steps and any description are KEGG's general ones. This genome's genes are matched to them by orthology.
Only part of this genome's gene assignments is listed here.
Class: Metabolism > Carbohydrate metabolism

[Isoleucine biosynthesis, pyruvate => 2-oxobutanoate (module M00535, partly present)]
1) Pyruvate => (R)-2-Methylmalate. Reaction R07399.
2) (R)-2-Methylmalate <=> 2-Methylmaleate. (R)-2-Methylmalate <=> 2-Methylmaleate + H2O (R03896, EC 4.2.1.35). Catalysed by 3-isopropylmalate/(R)-2-methylmalate dehydratase large subunit: leuC (PXT33_003570); 3-isopropylmalate/(R)-2-methylmalate dehydratase small subunit: leuD (PXT33_003565).
3) 2-Methylmaleate <=> D-erythro-3-Methylmalate. 2-Methylmaleate + H2O <=> D-erythro-3-Methylmalate (R03898, EC 4.2.1.35). Catalysed by 3-isopropylmalate/(R)-2-methylmalate dehydratase large subunit: leuC; 3-isopropylmalate/(R)-2-methylmalate dehydratase small subunit: leuD.
4) D-erythro-3-Methylmalate <=> 2-Oxobutanoate. 2-Oxobutanoate + CO2 + NADH + H+ <=> D-erythro-3-Methylmalate + NAD+ (R00994, EC 1.1.1.85). Catalysed by 3-isopropylmalate dehydrogenase: leuB (PXT33_003560).

[Further reactions]
  Pyruvate => (S)-2-Acetolactate. (S)-2-Acetolactate + CO2 <=> 2 Pyruvate (R00226, EC 2.2.1.6). Catalysed by acetolactate synthase I/II/III large subunit: ilvB (PXT33_003505); acetolactate synthase I/III small subunit: ilvN (PXT33_003510).
